# Cellular respiration > oxidative phosphorylation > cytochrome c oxidase complex > accessory assembly components > metallochaperone component HCC/SCO1

Organism: Setaria viridis
Source: MapMan bin assignment (PLAZA 5.0)

Genes assigned to this bin (2):
- LOC117842285 (protein SCO1 homolog 2, mitochondrial)
- LOC117864109 (protein SCO1 homolog 1, mitochondrial)

Identifier: 2.4.5.2.9
Parent bin: Cellular respiration > oxidative phosphorylation > cytochrome c oxidase complex > accessory assembly components
